Organism: Metabacillus harenarius. Proteins placed by automatic annotation (unreviewed entries).

Member: glycerol-3-phosphate dehydrogenase [NAD(P)(+)] (EC 1.1.1.94); glycerol-3-phosphate dehydrogenase (NAD(+)) (EC 1.1.1.8). Genes: gpsA (A9C19_07425, A0A1L3MQG4)
  sn-glycerol 3-phosphate + NAD(+) = dihydroxyacetone phosphate + NADH + H(+) [RHEA:11092]
  sn-glycerol 3-phosphate + NADP(+) = dihydroxyacetone phosphate + NADPH + H(+) [RHEA:11096]
Member: heptaprenylglyceryl phosphate synthase (EC 2.5.1.n9). Genes: pcrB (A9C19_18050, A0A1L3MVX5)
  sn-glycerol 1-phosphate + all-trans-heptaprenyl diphosphate = 3-heptaprenyl-sn-glycero-1-phosphate + diphosphate [RHEA:33495]

Pathway: glycerophospholipid metabolism (membrane lipid metabolism) in Metabacillus harenarius.
